S-adenosyl-L-methionine biosynthesis in Rosellinia necatrix

Class: Amino-acid biosynthesis. Proteins placed by automatic annotation (unreviewed entries).

Sub-pathway: S-adenosyl-L-methionine from L-methionine
Step 1 of 1: methionine adenosyltransferase (EC 2.5.1.6). Genes: SAMD00023353_0102120 (A0A1S7UK34)
  L-methionine + ATP + H2O = S-adenosyl-L-methionine + phosphate + diphosphate [RHEA:21080]

Not placed at a step:
Other members. Genes: SAMD00023353_11100140 (A0A1W2TWU0)
